L-homocysteine biosynthesis in Brucella pseudogrignonensis

Class: Amino-acid biosynthesis. Proteins placed by automatic annotation (unreviewed entries).

Sub-pathway: L-homocysteine from S-adenosyl-L-homocysteine
Step 1 of 1: adenosylhomocysteinase (EC 3.13.2.1). Genes: ahcY (CEV34_1459, A0A256GL93)
  S-adenosyl-L-homocysteine + H2O = L-homocysteine + adenosine [RHEA:21708]
